Escherichia fergusonii RHB32-C22

Carbohydrate-active enzymes of this genome, by CAZy family (locus or protein name [GenBank protein]).
Taxonomy ID: 564
Lineage: cellular organisms; Bacteria; Pseudomonadati; Pseudomonadota; Gammaproteobacteria; Enterobacterales; Enterobacteriaceae; Escherichia
Glycoside Hydrolases (GH) in 41 proteins; GlycosylTransferases (GT) in 45 proteins; Carbohydrate Esterases (CE) in 4 proteins; Carbohydrate-Binding Modules (CBM) in 8 proteins

GH1 (4): HVZ07_04985 (AscB) [QME71403.1]; HVZ07_21950 (BglB) [QME74499.1]; HVZ07_17495 (BglA) [QME73685.1]; HVZ07_00210 [QME70531.1]
GH2 (1): HVZ07_16240 [QME73456.1]
GH3 (2): HVZ07_12410 (NagZ) [QME72771.1]; HVZ07_14095 (BglX) [QME73068.1]
GH4 (1): HVZ07_09985 (CelF) [QME72326.1]
GH8 (1): HVZ07_20760 (BcsZ) [QME74286.1]
GH13 (3): HVZ07_08850 (AmyA) [QME72119.1]; HVZ07_20990 (MalS) [QME74330.1]; HVZ07_02495 (TreC) [QME70948.1]
GH23 (5): HVZ07_01465 [QME70754.1]; HVZ07_17805 (MltC) [QME74672.1]; HVZ07_03205 (SltY) [QME71075.1]; HVZ07_12115 (EmtA) [QME72717.1]; HVZ07_05730 (MltF) [QME71534.1]
GH23+CBM50+CBM50 (1): HVZ07_04430 (MltD) [QME71300.1]
GH24 (4): HVZ07_16570 (RrrD) [QME73516.1]; HVZ07_07910 [QME71941.1]; HVZ07_03045 [QME71049.1]; HVZ07_09170 (RrrD) [QME74589.1]
GH25 (1): HVZ07_13945 [QME73043.1]
GH31 (1): HVZ07_00320 (YicI) [QME70549.1]
GH37 (2): HVZ07_20670 (TreF) [QME74268.1]; HVZ07_12100 [QME72714.1]
GH38 (1): HVZ07_14885 (MngB) [QME73205.1]
GH73 (1): HVZ07_12530 (FlgJ) [QME72794.1]
GH77 (1): HVZ07_20140 (MalQ) [QME74171.1]
GH102 (1): HVZ07_04520 (MltA) [QME71314.1]
GH103 (1): HVZ07_05035 (MltB) [QME71413.1]
GH104 (1): HVZ07_16910 [QME73579.1]
GH186 (2): HVZ07_12680 (MdoG) [QME74622.1]; HVZ07_10855 [QME72483.1]
GHnc (3): HVZ07_20985 [QME74329.1]; HVZ07_22635 [QME74790.1]; HVZ07_12455 (YceG) [QME72779.1]
GT2 (11): HVZ07_07405 (ArnC) [QME71849.1]; HVZ07_21185 [QME74369.1]; HVZ07_08825 (BcsA) [QME72115.1]; HVZ07_13720 (WcaA) [QME73002.1]; HVZ07_06910 [QME71754.1]; HVZ07_13585 (fragment) [QME74635.1]; HVZ07_20770 (BcsA) [QME74288.1]; HVZ07_13700 (WcaE) [QME72998.1]; HVZ07_20495 [QME74239.1]; HVZ07_12675 (MdoH) [QME72821.1]; HVZ07_12805 (PgaC) [QME72845.1]
GT4 (9): HVZ07_13600 [QME72979.1]; HVZ07_13595 [QME72978.1]; HVZ07_00465 (WaaB) [QME70578.1]; HVZ07_00490 [QME70583.1]; HVZ07_13590 [QME72977.1]; HVZ07_13710 (WcaC) [QME73000.1]; HVZ07_00450 (RfaG) [QME70575.1]; HVZ07_13675 (WcaI) [QME72994.1]; HVZ07_13645 (WcaL) [QME72988.1]
GT5 (1): HVZ07_20245 (GlgA) [QME74190.1]
GT8 (2): HVZ07_00475 (RfaJ) [QME70580.1]; HVZ07_00470 (WaaO) [QME70579.1]
GT9 (3): HVZ07_00505 (RfaF) [QME70586.1]; HVZ07_00500 (RfaC) [QME70585.1]; HVZ07_00445 (RfaQ) [QME70574.1]
GT19 (1): HVZ07_04280 (LpxB) [QME71276.1]
GT20 (1): HVZ07_08670 (OtsA) [QME72084.1]
GT26 (1): HVZ07_21595 (RffM) [QME74437.1]
GT28 (1): HVZ07_03830 (MurG) [QME71191.1]
GT30 (1): HVZ07_00440 (WaaA) [QME70573.1]
GT35 (2): HVZ07_20240 (GlgP) [QME74189.1]; HVZ07_20145 (MalP) [QME74172.1]
GT51 (4): HVZ07_19185 (MtgA) [QME73995.1]; HVZ07_06155 (PbpC) [QME71615.1]; HVZ07_20020 (MrcA) [QME74148.1]; HVZ07_04115 (MrcB) [QME71245.1]
GT56 (1): HVZ07_21605 (RffT) [QME74439.1]
GT73 (1): HVZ07_00485 (WaaZ) [QME70582.1]
GT83 (1): HVZ07_07390 (ArnT) [QME71846.1]
GT119 (2): HVZ07_03825 (FtsW) [QME71190.1]; HVZ07_15345 (MrdB) [QME73285.1]
GT120 (1): HVZ07_21600 (WzyE) [QME74438.1]
GT121 (1): HVZ07_00495 (RfaL) [QME70584.1]
GTnc (1): HVZ07_17255 (NrfB) [QME73640.1]
CE4+GH153 (1): HVZ07_12800 (PgaB) [QME72844.1]
CE8 (1): HVZ07_14690 [QME73177.1]
CE9 (1): HVZ07_15170 (NagA) [QME73259.1]
CE11 (1): HVZ07_03860 (LpxC) [QME71197.1]
CBM34+GH13 (1): HVZ07_16075 (MalZ) [QME73424.1]
CBM48+GH13 (2): HVZ07_20255 (GlgX) [QME74192.1]; HVZ07_20260 (GlgB) [QME74193.1]
CBM50 (4): HVZ07_17340 [QME73655.1]; HVZ07_05230 (KbP) [QME71448.1]; HVZ07_09425 (MepM) [QME72220.1]; HVZ07_04815 (NlpD) [QME71370.1]